A KEGG organism pathway
Organism: Marisediminicola antarctica (Prokaryotes > Bacteria > Actinomycetota > Marisediminicola)
Projected from a reference pathway through KEGG orthologs, so not all of it need apply to this organism.

## Reactions
  2-Oxo-2,3-dihydrofuran-5-acetate => 3-Oxoadipate. 2-Oxo-2,3-dihydrofuran-5-acetate + H2O <=> 3-Oxoadipate (R02991, EC 3.1.1.24). Catalysed by 3-oxoadipate enol-lactonase: BHD05_02835.
  Cyclohexane-1-carboxylate => trans-4-Hydroxycyclohexanecarboxylate. Cyclohexane-1-carboxylate + 2 Reduced ferredoxin + Oxygen + 2 H+ <=> trans-4-Hydroxycyclohexanecarboxylate + 2 Oxidized ferredoxin + H2O (R13327, EC 1.14.15.40). Catalysed by 3-phenylpropionate/trans-cinnamate dioxygenase ferredoxin reductase component: BHD05_01720, BHD05_07130; ferredoxin, 2Fe-2S: BHD05_01725.
  Catechol => 2-Hydroxymuconate semialdehyde. Catechol + Oxygen <=> 2-Hydroxymuconate semialdehyde (R00816, EC 1.13.11.2). Catalysed by catechol 2,3-dioxygenase: BHD05_02995.
  3-Oxoadipyl-CoA => Succinyl-CoA + Acetyl-CoA. Succinyl-CoA + Acetyl-CoA <=> CoA + 3-Oxoadipyl-CoA (R00829, EC 2.3.1.16). Catalysed by acetyl-CoA acyltransferase: BHD05_05915, BHD05_10110.
  3,4-Dihydroxybenzoate => 3-Carboxy-cis,cis-muconate. 3,4-Dihydroxybenzoate + Oxygen <=> 3-Carboxy-cis,cis-muconate (R01631, EC 1.13.11.3). Catalysed by protocatechuate 3,4-dioxygenase, alpha subunit: BHD05_03965; protocatechuate 3,4-dioxygenase, beta subunit: BHD05_03960.
  3-Carboxy-cis,cis-muconate => 2-Carboxy-2,5-dihydro-5-oxofuran-2-acetate. 2-Carboxy-2,5-dihydro-5-oxofuran-2-acetate <=> 3-Carboxy-cis,cis-muconate (R03307, EC 5.5.1.2). Catalysed by 3-carboxy-cis,cis-muconate cycloisomerase: BHD05_03970, BHD05_12670.
  2-Carboxy-2,5-dihydro-5-oxofuran-2-acetate <=> 2-Oxo-2,3-dihydrofuran-5-acetate. 2-Carboxy-2,5-dihydro-5-oxofuran-2-acetate <=> 2-Oxo-2,3-dihydrofuran-5-acetate + CO2 (R03470, EC 4.1.1.44). Catalysed by 4-carboxymuconolactone decarboxylase: BHD05_03980.
  4-Hydroxybenzoate <=> 3,4-Dihydroxybenzoate. 4-Hydroxybenzoate + Oxygen + NADPH + H+ <=> 3,4-Dihydroxybenzoate + NADP+ + H2O (R01298, EC 1.14.13.2). Catalysed by p-hydroxybenzoate 3-monooxygenase: BHD05_03955.
  3-Oxopimeloyl-CoA => Glutaryl-CoA. 3-Oxopimeloyl-CoA + CoA <=> Glutaryl-CoA + Acetyl-CoA (R05586, EC 2.3.1.16). Catalysed by acetyl-CoA acyltransferase: BHD05_05915, BHD05_10110.
  Glutaryl-CoA => Crotonoyl-CoA. Glutaryl-CoA + Electron-transferring flavoprotein <=> Crotonoyl-CoA + Reduced electron-transferring flavoprotein + CO2 (R02488, EC 1.3.8.6). Catalysed by glutaryl-CoA dehydrogenase: BHD05_00520, BHD05_07195, BHD05_15350.
  (S)-3-Hydroxybutanoyl-CoA => Acetoacetyl-CoA. (S)-3-Hydroxybutanoyl-CoA + NADP+ <=> Acetoacetyl-CoA + NADPH + H+ (R01976, EC 1.1.1.157). Catalysed by 3-hydroxybutyryl-CoA dehydrogenase: BHD05_09655.
  Acetoacetyl-CoA => Acetyl-CoA. 2 Acetyl-CoA <=> CoA + Acetoacetyl-CoA (R00238, EC 2.3.1.16, 2.3.1.9). Catalysed by acetyl-CoA C-acetyltransferase: BHD05_03995, BHD05_08555; acetyl-CoA acyltransferase: BHD05_05915, BHD05_10110.
  3-Sulfocatechol => 2-Hydroxymuconate. 3-Sulfocatechol + Oxygen + H2O <=> 2-Hydroxymuconate + Sulfite (R07795, EC 1.13.11.2). Catalysed by catechol 2,3-dioxygenase: BHD05_02995.

The pathway described above: Benzoate degradation - Marisediminicola antarctica
KEGG pathway mant00362
Class: Metabolism > Xenobiotics biodegradation and metabolism
